7-cyano-7-deazaguanine biosynthesis in Vreelandella sedimenti

Class: Purine metabolism. Proteins placed by automatic annotation (unreviewed entries).

Member: 6-carboxytetrahydropterin synthase (EC 4.1.2.50). Genes: HZU72_11660 (A0A7Z0N7I6), HZU72_19775 (A0A7Z0NAK7)
  7,8-dihydroneopterin 3'-triphosphate + H2O = 6-carboxy-5,6,7,8-tetrahydropterin + triphosphate + acetaldehyde + 2 H(+) [RHEA:27966]
Member: 7-carboxy-7-deazaguanine synthase (EC 4.3.99.3). Genes: queE (HZU72_19770, A0A7Z0SRJ5)
  6-carboxy-5,6,7,8-tetrahydropterin + H(+) = 7-carboxy-7-carbaguanine + NH4(+) [RHEA:27974]
Member: 7-cyano-7-deazaguanine synthase (EC 6.3.4.20). Genes: queC (HZU72_19765, A0A7Z0SPT6)
  7-carboxy-7-carbaguanine + NH4(+) + 2 ATP = 7-cyano-7-carbaguanine + 2 AMP + 2 diphosphate + 2 H(+) [RHEA:27982]
